beta-Lactam resistance - Acinetobacter lanii
KEGG pathway alj01501
Organism: Acinetobacter lanii (Prokaryotes > Bacteria > other Gammaproteobacteria > Acinetobacter)
Derived from the reference map by orthology, which does not show that the pathway is active here.
Class: Human Diseases > Drug resistance: antimicrobial

## Interactions and regulation (reference wiring, genes placed by orthology)
- beta-Lactam antibiotics inhibits ponA, mrdA, ftsI and the complex of G8D99_03575 [acrB]/G8D99_04255 [acrB]/G8D99_11360 [acrB] + G8D99_03580 [acrA]/G8D99_11355 [acrA] + G8D99_04575 [tolC] group (G8D99_04575 [tolC], G8D99_14310 [tolC], G8D99_02415 [oprM], G8D99_11365 [oprM]).
- beta-Lactam antibiotics indirectly activates G8D99_05065 [ampG].
- G8D99_05065 [ampG] indirectly activates nagZ.

## Genes
- G8D99_05065: MFS transporter [K08218]
- nagZ (G8D99_12885): beta-N-acetylhexosaminidase [K01207; EC 3.2.1.52]
- G8D99_03580: efflux RND transporter periplasmic adaptor subunit [K03585]
- G8D99_11355: efflux RND transporter periplasmic adaptor subunit [K03585]
- G8D99_03575: efflux RND transporter permease subunit [K18138]
- G8D99_04255: multidrug efflux RND transporter permease subunit [K18138]
- G8D99_11360: efflux RND transporter permease subunit [K18138]
- G8D99_02415: efflux transporter outer membrane subunit [K18139]
- G8D99_11365: TolC family protein [K18139]
- G8D99_04575: TolC family protein [K12340]
- G8D99_14310: TolC family outer membrane protein [K12340]
- ponA (G8D99_01315): penicillin-binding protein PBP1a [K05366; EC 2.4.99.28, 3.4.16.4]
- mrdA (G8D99_10980): penicillin-binding protein 2 [K05515; EC 3.4.16.4]
- ftsI (G8D99_01290): penicillin-binding protein PBP3 [K03587; EC 3.4.16.4]
